Corynebacterium-Pseudopelargi (paromita98/RECONSTRUCTION-OF-GENOME-SCALE-METABOLIC-MODEL): L-methionine biosynthesis I
Organism: Corynebacterium pseudopelargi
20 reactions and 4 genes.

1. Succinyl-CoA:L-homoserine O-succinyltransferase (rxn01304_c0), EC 2.3.1.46
   Succinyl-CoA + L-Homoserine → CoA + O-Succinyl-L-homoserine  (cytosol)
   Genes: NZ_CP033898_1_1883250_1884305

2. O-Succinyl-L-homoserine succinate-lyase (adding cysteine) (rxn01816_c0), EC 2.5.1.48
   H+ + Succinate + Cystathionine ⇌ L-Cysteine + O-Succinyl-L-homoserine  (cytosol)
   Genes: NZ_CP033898_1_538565_539707

3. L-Cysteine hydrogen-sulfide-lyase (deaminating; pyruvate-forming) (rxn00566_c0), EC 4.4.1.1, 4.2.1.15
   H2O + L-Cysteine → H+ + Pyruvate + NH3 + H2S  (cytosol)
   Genes: NZ_CP033898_1_538592_539713

4. L-Cystine L-Cysteine-lyase (deaminating) (rxn01735_c0), EC 4.4.1.1, 4.2.1.15
   H2O + L-Cystine ⇌ Pyruvate + NH3 + Thiocysteine  (cytosol)
   Genes: NZ_CP033898_1_538592_539713

5. O4-succinyl-L-homoserine:hydrogen sulfide S-(3-amino-3-carboxypropyl)transferase (rxn05957_c0), EC 2.5.1.48
   H2S + O-Succinyl-L-homoserine ⇌ Succinate + Homocysteine  (cytosol)
   Genes: NZ_CP033898_1_538565_539707

6. O4-succinyl-L-homoserine:L-selenocysteine Se-(3-amino-3-carboxypropyl)transferase (rxn03383_c0), EC 2.5.1.48
   Selenocysteine + O-Succinylhomoserine ⇌ H+ + Succinate + Selenocystathionine  (cytosol)
   Genes: NZ_CP033898_1_538565_539707

7. O-Succinyl-L-homoserine succinate-lyase (adding cysteine) (rxn15395_c0), EC 2.5.1.48
   L-Cysteine + O-Succinyl-L-homoserine ⇌ H+ + Succinate + (2R)-2-azaniumyl-4-{[(2R)-2-azaniumyl-2-carboxylatoethyl]sulfanyl}butanoate  (cytosol)
   Genes: NZ_CP033898_1_538565_539707

8. L-cystathionine L-homocysteine-lyase (deaminating; pyruvate-forming) (rxn15166_c0), EC 4.4.1.13, 4.4.1.6, 4.4.1.8
   H2O + (2R)-2-azaniumyl-4-{[(2R)-2-azaniumyl-2-carboxylatoethyl]sulfanyl}butanoate → Pyruvate + NH3 + Homocysteine  (cytosol)

9. 5-Methyltetrahydrofolate:L-homocysteine S-methyltransferase (rxn00693_c0), EC 2.1.1.13
   Homocysteine + 5-Methyltetrahydrofolate → L-Methionine + Tetrahydrofolate  (cytosol)
   Genes: NZ_CP033898_1_1194821_1198399

10. 5-Methyltetrahydropteroyltri-L-glutamate:L-homocysteine S-methyltransferase (rxn03052_c0), EC 2.1.1.14
   Homocysteine + 5-Methyltetrahydropteroyltri-L-glutamate → L-Methionine + Tetrahydropteroyltri-L-glutamate  (cytosol)

11. 5-methyltetrahydropteroyltri-L-glutamate:L-selenohomocysteine Se-methyltransferase (rxn16206_c0), EC 2.1.1.13
   5-Methyltetrahydropteroyltri-L-glutamate + Selenohomocysteine ⇌ Tetrahydropteroyltri-L-glutamate + Selenomethionine  (cytosol)
   Genes: NZ_CP033898_1_1194821_1198399

12. Selenocystathionine L-homocysteine-lyase (deaminating) (rxn03379_c0), EC 4.4.1.13, 4.4.1.6, 4.4.1.8
   H2O + Selenocystathionine → Pyruvate + NH3 + Selenohomocysteine  (cytosol)

13. O-Acetylhomoserine succinate-lyase (adding cysteine) (rxn03382_c0), EC 2.5.1.48
   Selenocysteine + O-Acetylhomoserine ⇌ H+ + Acetate + Selenocystathionine  (cytosol)
   Genes: NZ_CP033898_1_538565_539707

14. O-Acetyl-L-homoserine succinate-lyase (adding cysteine) (rxn02302_c0), EC 2.5.1.48
   O-Acetyl-L-homoserine + L-Cysteine ⇌ H+ + Acetate + Cystathionine  (cytosol)
   Genes: NZ_CP033898_1_538565_539707

15. Cystathionine L-homocysteine-lyase (deaminating) (rxn00950_c0), EC 4.4.1.13, 4.4.1.6, 4.4.1.8
   H2O + Cystathionine → Pyruvate + NH3 + Homocysteine  (cytosol)

16. O-phosphorylhomoserine:selenocysteine Se-(3-amino-3-carboxypropyl)transferase (rxn06820_c0), EC 2.5.1.48
   Selenocysteine + O-Phosphorylhomoserine ⇌ Phosphate + H+ + Selenocystathionine  (cytosol)
   Genes: NZ_CP033898_1_538565_539707

17. O-succinylhomoserine lyase (methanethiol) (rxn09948_c0), EC 2.5.1.48
   MTTL + O-Succinyl-L-homoserine → H+ + L-Methionine + Succinate  (cytosol)
   Genes: NZ_CP033898_1_538565_539707

18. S-Alkyl-L-cysteine alkylthiol-lyase (deaminating) (rxn06282_c0), EC 4.4.1.13, 4.4.1.6, 4.4.1.8
   H2O + H+ + S-Alkyl-L-cysteine → Pyruvate + NH3 + Alkyl thiol  (cytosol)

19. RS-CH2-CH(NH3+)COO- thiol-lyase (deaminating) (rxn06404_c0), EC 4.4.1.13, 4.4.1.6, 4.4.1.8
   H2O + H+ + S-Aryl-L-cysteine → Pyruvate + NH3 + RSH  (cytosol)

20. O-phosphorylhomoserine:selenocysteine Se-(3-amino-3-carboxypropyl)transferase (rxn15500_c0), EC 2.5.1.48
   O-Phospho-L-homoserine + Selenocysteine → Phosphate + Selenocystathionine  (cytosol)
   Genes: NZ_CP033898_1_538565_539707

Genes: NZ_CP033898_1_538592_539713, NZ_CP033898_1_1194821_1198399, NZ_CP033898_1_1883250_1884305, NZ_CP033898_1_538565_539707